A KEGG organism pathway
Organism: Enterococcus dispar (Prokaryotes > Bacteria > Bacilli > Enterococcus)
The steps and any description are KEGG's general ones. This genome's genes are matched to them by orthology.

Reactions
  Benzoyl phosphate => Benzoate. Benzoyl phosphate + H2O <=> Benzoate + Orthophosphate (R01421, EC 3.6.1.7). Catalysed by acylphosphatase: PML78_02995.
  Benzamide => Benzoate. Benzamide + H2O <=> Benzoate + Ammonia (R05590, EC 3.5.1.4). Catalysed by amidase: PML78_11540.

Name of this pathway: Aminobenzoate degradation - Enterococcus dispar
KEGG pathway eds00627
Class: Metabolism > Xenobiotics biodegradation and metabolism
